Os02g0154200
Organism: Oryza sativa Japonica Group

Receptors in cell-cell communication lists:
C7J409: listed by PlantPhoneDB; from orthologs
Os01g0364100: listed by PlantPhoneDB; from orthologs
Os02g0111600: listed by PlantPhoneDB; from orthologs
Os02g0807800: listed by PlantPhoneDB; from orthologs
Os03g0225700: listed by PlantPhoneDB; from orthologs
Os06g0170100: listed by PlantPhoneDB; from orthologs
Os06g0705200: listed by PlantPhoneDB; from orthologs
Os09g0561600: listed by PlantPhoneDB; from orthologs
Os09g0562600: listed by PlantPhoneDB; from orthologs
Q0DJ78: listed by PlantPhoneDB; from orthologs
Q0J111: listed by PlantPhoneDB; from orthologs
Q0J4N7: listed by PlantPhoneDB; from orthologs
Q0J9H6: listed by PlantPhoneDB; from orthologs
Q5VSC1: listed by PlantPhoneDB; from orthologs
Q5W6V9: listed by PlantPhoneDB; from orthologs
Q5Z8A9: listed by PlantPhoneDB; from orthologs
Q5Z8U0: listed by PlantPhoneDB; from orthologs
Q653C0: listed by PlantPhoneDB; from orthologs
Q653D0: listed by PlantPhoneDB; from orthologs
Q653D1: listed by PlantPhoneDB; from orthologs
Q6K1S9: listed by PlantPhoneDB; from orthologs
Q6K4J3: listed by PlantPhoneDB; from orthologs
Q6Z8Y6: listed by PlantPhoneDB; from orthologs
Q6ZK05: listed by PlantPhoneDB; from orthologs
Q6ZK06: listed by PlantPhoneDB; from orthologs
Q7XKV8: listed by PlantPhoneDB; from orthologs
Q7XMP2: listed by PlantPhoneDB; from orthologs
Q84SY9: listed by PlantPhoneDB; from orthologs